MapMan bin: Enzyme classification > EC_4 lyases > EC_4.1 carbon-carbon lyase
Species: Setaria italica
Database: MapMan bin assignment (PLAZA 5.0)
Identifier: 50.4.1
Parent bin: Enzyme classification > EC_4 lyases

Genes assigned to this bin (1):
- Seita.5G332600
